KEGG_ALANYL-TRNA_SYNTHETASE
Populus trichocarpa, PlantGSEA

alanyl-tRNA synthetase

Genes (2):
Potri.005G094300 Potri.009G141300
